Organism: Halarsenatibacter silvermanii. Proteins placed by automatic annotation (unreviewed entries).

Sub-pathway: CO(2) and NH(3) from carbamoyl phosphate
Step 1 of 1: carbamate kinase (EC 2.7.2.2). Genes: SAMN04488692_10812 (A0A1G9MBE3)
  hydrogencarbonate + NH4(+) + ATP = carbamoyl phosphate + ADP + H2O + H(+) [RHEA:10152]

Pathway: carbamoyl phosphate degradation (metabolic intermediate metabolism) in Halarsenatibacter silvermanii.
